Organism: Thermococcus barossii. Proteins placed by automatic annotation (unreviewed entries).

Member: diphthine synthase (EC 2.1.1.98). Genes: dphB (A3L01_07595, A0A2Z2MTE4)
  2-[(3S)-amino-3-carboxypropyl]-L-histidyl-[translation elongation factor 2] + 3 S-adenosyl-L-methionine = diphthine-[translation elongation factor 2] + 3 S-adenosyl-L-homocysteine + 3 H(+) [RHEA:36415]
Member: 2-(3-amino-3-carboxypropyl)histidine synthase (EC 2.5.1.108). Genes: A3L01_00400 (A0A2Z2MGN9)
  L-histidyl-[translation elongation factor 2] + S-adenosyl-L-methionine = 2-[(3S)-amino-3-carboxypropyl]-L-histidyl-[translation elongation factor 2] + S-methyl-5'-thioadenosine + H(+) [RHEA:36783]

Pathway: peptidyl-diphthamide biosynthesis (protein modification) in Thermococcus barossii.
